AGORA2 Rikenella microfusus DSM 15922: Terpenoid backbone biosynthesis
Organism: Rikenella microfusus DSM 15922
14 reactions and 8 genes.

1. 1-deoxy-D-xylulose 5-phosphate synthase (DXPS), EC 4.1.3.37
   Glyceraldehyde 3-phosphate + H+ + Pyruvate → CO2 + 1-deoxy-D-xylulose 5-phosphate  (cytosol)
   Genes: dxs [RIKMI_RS0104310]

2. 1-deoxy-D-xylulose reductoisomerase, reversible (DXPRIr), EC 1.1.1.267
   1-deoxy-D-xylulose 5-phosphate + H+ + NADPH ⇌ 2-C-methyl-D-erythritol 4-phosphate + NADP+  (cytosol)
   Genes: dxr [RIKMI_RS0103230]

3. 2-C-methyl-D-erythritol 4-phosphate cytidylyltransferase (MEPCT), EC 2.7.7.60
   2-C-methyl-D-erythritol 4-phosphate + CTP + H+ → 4-(cytidine 5-diphospho)-2-C-methyl-D-erythritol + Diphosphate  (cytosol)
   Genes: RIKMI_RS14605

4. 4-(cytidine 5-diphospho)-2-C-methyl-D-erythritol kinase (CDPMEK), EC 2.7.1.148
   4-(cytidine 5-diphospho)-2-C-methyl-D-erythritol + ATP → 2-phospho-4-(cytidine 5-diphospho)-2-C-methyl-D-erythritol + ADP + H+  (cytosol)
   Genes: ispE [RIKMI_RS0102280]

5. 2-C-methyl-D-erythritol 2,4-cyclodiphosphate synthase (MECDPS), EC 4.6.1.12
   2-phospho-4-(cytidine 5-diphospho)-2-C-methyl-D-erythritol → 2-C-methyl-D-erythritol 2,4-cyclodiphosphate + CMP  (cytosol)
   Genes: ispF [RIKMI_RS0107505]

6. 2C-methyl-D-erythritol 2,4 cyclodiphosphate dehydratase (MECDPDH2), EC 1.17.7.1
   2-C-methyl-D-erythritol 2,4-cyclodiphosphate + NADH → 1-hydroxy-2-methyl-2-(E)-butenyl 4-diphosphate + H2O + NAD+  (cytosol)
   Genes: ispG [RIKMI_RS0105955]

7. 1-hydroxy-2-methyl-2-(E)-butenyl 4-diphosphate reductase (dmpp) (DMPPS), EC 1.17.1.2
   1-hydroxy-2-methyl-2-(E)-butenyl 4-diphosphate + H+ + NADH → Dimethylallyl diphosphate + H2O + NAD+  (cytosol)
   Genes: RIKMI_RS0107235

8. 4-hydroxy-3-methylbut-2-enyl diphosphate reductase (NADP), reversible (DMPPS2r), EC 1.17.1.2
   1-hydroxy-2-methyl-2-(E)-butenyl 4-diphosphate + H+ + NADPH ⇌ Dimethylallyl diphosphate + H2O + NADP+  (cytosol)
   Genes: RIKMI_RS0107235

9. 1-hydroxy-2-methyl-2-(E)-butenyl 4-diphosphate reductase (ipdp) (IPDPS), EC 1.17.1.2
   1-hydroxy-2-methyl-2-(E)-butenyl 4-diphosphate + H+ + NADH → H2O + Isopentenyl diphosphate + NAD+  (cytosol)
   Genes: RIKMI_RS0107235

10. geranylgeranyltranstransferase (GGTT), EC 2.5.1.81
   2-trans,6-trans,10-trans-geranylgeranyl diphosphate(3-) + Isopentenyl diphosphate → all-trans-Pentaprenyl diphosphate + Diphosphate  (cytosol)
   Genes: RIKMI_RS0104920

11. trans-pentaprenyltranstransferase (PPTT), EC 2.5.1.90
   Isopentenyl diphosphate + all-trans-Pentaprenyl diphosphate → all-trans-Hexaprenyl diphosphate + Diphosphate  (cytosol)
   Genes: RIKMI_RS0104920

12. trans-hexaprenyltranstransferase (HEXTT), EC 2.5.1.30
   all-trans-Hexaprenyl diphosphate + Isopentenyl diphosphate → all-trans-Heptaprenyl diphosphate + Diphosphate  (cytosol)
   Genes: RIKMI_RS0104920

13. all-trans-Heptaprenyltransferase (HETT), EC 2.5.1.90
   all-trans-Heptaprenyl diphosphate + Isopentenyl diphosphate → all-trans-Octaprenyl diphosphate + Diphosphate  (cytosol)
   Genes: RIKMI_RS0104920

14. isopentenyl-diphosphateNAD(P)+ oxidoreductase (IPDPS2), EC 1.17.1.2
   1-hydroxy-2-methyl-2-(E)-butenyl 4-diphosphate + H+ + NADPH → H2O + Isopentenyl diphosphate + NADP+  (cytosol)
   Genes: RIKMI_RS0107235